A KEGG organism pathway
Organism: Xanthomonas hortorum pv. gardneri (Prokaryotes > Bacteria > other Gammaproteobacteria > Xanthomonas)
Projected from a reference pathway through KEGG orthologs, so not all of it need apply to this organism.

[Reaction sequence 1 (genes listed for only part of it)]
1. Acetyl-CoA => Pyruvate. Reaction R01196 or R10866. No gene is listed for this step.
2. Pyruvate => Phosphoenolpyruvate. ATP + Pyruvate + H2O <=> AMP + Phosphoenolpyruvate + Orthophosphate (R00199, EC 2.7.9.2). Catalysed by pyruvate, water dikinase: BI317_11810.
3. Phosphoenolpyruvate => Oxaloacetate. Orthophosphate + Oxaloacetate <=> H2O + Phosphoenolpyruvate + CO2 (R00345, EC 4.1.1.31). Catalysed by phosphoenolpyruvate carboxylase: BI317_04880.
4. Oxaloacetate => (S)-Malate. (S)-Malate + NAD+ <=> Oxaloacetate + NADH + H+ (R00342, EC 1.1.1.37). Catalysed by malate dehydrogenase: BI317_05825.
5. (S)-Malate <=> Fumarate. (S)-Malate <=> Fumarate + H2O (R01082, EC 4.2.1.2). Catalysed by fumarate hydratase, class I: BI317_08555; fumarate hydratase, class II: aspA (BI317_15525).
6. Fumarate <=> Succinate. Quinone + Succinate <=> Hydroquinone + Fumarate (R02164, EC 1.3.5.1). Catalysed by succinate dehydrogenase flavoprotein subunit: BI317_12000; succinate dehydrogenase iron-sulfur subunit: BI317_12010; succinate dehydrogenase cytochrome b subunit: BI317_11990; succinate dehydrogenase membrane anchor subunit: BI317_11995.
7. Succinate => Succinyl-CoA. ATP + Succinate + CoA <=> ADP + Orthophosphate + Succinyl-CoA (R00405, EC 6.2.1.5). Catalysed by succinyl-CoA synthetase alpha subunit: BI317_18135; succinyl-CoA synthetase beta subunit: BI317_18140.
8. Succinyl-CoA => 2-Oxoglutarate. Reaction R01197. No gene is listed for this step.
9. 2-Oxoglutarate => Isocitrate. Isocitrate + NADP+ <=> 2-Oxoglutarate + CO2 + NADPH + H+ (R00267, EC 1.1.1.42). Catalysed by isocitrate dehydrogenase: BI317_03310.
10. Isocitrate => cis-Aconitate. Isocitrate <=> cis-Aconitate + H2O (R01900, EC 4.2.1.3). Catalysed by aconitate hydratase: BI317_13355; aconitate hydratase 2 / 2-methylisocitrate dehydratase: BI317_13340.
11. cis-Aconitate => Citrate. Citrate <=> cis-Aconitate + H2O (R01325, EC 4.2.1.3). Catalysed by aconitate hydratase: BI317_13355; aconitate hydratase 2 / 2-methylisocitrate dehydratase: BI317_13340.
12. Citrate => (3S)-Citryl-CoA. Reaction R01322. No gene is listed for this step.
13. (3S)-Citryl-CoA => Oxaloacetate + Acetyl-CoA. Reaction R00354. No gene is listed for this step.

[Further reactions]
Acetyl-CoA => Malonyl-CoA. ATP + Acetyl-CoA + HCO3- <=> ADP + Orthophosphate + Malonyl-CoA (R00742, EC 6.4.1.2). Catalysed by acetyl-CoA carboxylase, biotin carboxylase subunit: BI317_21085; acetyl-CoA carboxylase carboxyl transferase subunit alpha: BI317_08250; acetyl-CoA carboxylase carboxyl transferase subunit beta: BI317_09075; acetyl-CoA carboxylase biotin carboxyl carrier protein: BI317_21075.
Acetoacetyl-CoA => Acetyl-CoA. 2 Acetyl-CoA <=> CoA + Acetoacetyl-CoA (R00238, EC 2.3.1.9). Catalysed by acetyl-CoA C-acetyltransferase: BI317_07895, BI317_23720.
10-Formyltetrahydrofolate => 5,10-Methenyltetrahydrofolate. 5,10-Methenyltetrahydrofolate + H2O <=> 10-Formyltetrahydrofolate + H+ (R01655, EC 3.5.4.9). Catalysed by methylenetetrahydrofolate dehydrogenase (NADP+) / methenyltetrahydrofolate cyclohydrolase: BI317_11725.
5,10-Methenyltetrahydrofolate => 5,10-Methylenetetrahydrofolate. 5,10-Methylenetetrahydrofolate + NADP+ <=> 5,10-Methenyltetrahydrofolate + NADPH (R01220, EC 1.5.1.5). Catalysed by methylenetetrahydrofolate dehydrogenase (NADP+) / methenyltetrahydrofolate cyclohydrolase: BI317_11725.
5,10-Methylenetetrahydrofolate => 5-Methyltetrahydrofolate. 5-Methyltetrahydrofolate + NAD+ <=> 5,10-Methylenetetrahydrofolate + NADH + H+ (R07168, EC 1.5.1.54). Catalysed by methylenetetrahydrofolate reductase (NADH): BI317_22315, BI317_04805.
Acetate => Acetyl-CoA. ATP + Acetate + CoA <=> AMP + Diphosphate + Acetyl-CoA (R00235, EC 6.2.1.1). Catalysed by acetyl-CoA synthetase: BI317_01845.

Name of this pathway: Carbon fixation pathways in prokaryotes - Xanthomonas hortorum pv. gardneri
KEGG pathway xga00720
Class: Metabolism > Energy metabolism
